NAD(+) biosynthesis in Gardnerella vaginalis

Class: Cofactor biosynthesis. Proteins placed by automatic annotation (unreviewed entries).

Sub-pathway: nicotinate D-ribonucleotide from nicotinate
Step 1 of 1: nicotinate phosphoribosyltransferase (EC 6.3.4.21). Genes: AXE76_02890 (A0A3E1IQ84)
  5-phospho-alpha-D-ribose 1-diphosphate + nicotinate + ATP + H2O = nicotinate beta-D-ribonucleotide + ADP + phosphate + diphosphate [RHEA:36163]

Sub-pathway: deamido-NAD(+) from nicotinate D-ribonucleotide
Step 1 of 1: nicotinate-nucleotide adenylyltransferase (EC 2.7.7.18). Genes: nadD (AXE76_02450, A0A3E1IQ07)
  nicotinate beta-D-ribonucleotide + ATP + H(+) = deamido-NAD(+) + diphosphate [RHEA:22860]

Sub-pathway: NAD(+) from deamido-NAD(+) (L-Gln route)
Step 1 of 1: NAD(+) synthase (glutamine-hydrolyzing) (EC 6.3.5.1). Genes: nadE (AXE76_02095, A0A3E1IPX6)
  deamido-NAD(+) + L-glutamine + ATP + H2O = L-glutamate + AMP + diphosphate + NAD(+) + H(+) [RHEA:24384]
